Aminosugar metabolism in Christensenella massiliensis Marseille P2438
Subsystem of AGORA2 Christensenella massiliensis Marseille P2438, a genome-scale metabolic model of Christensenella massiliensis Marseille P2438, version 2.01. It holds 8 reactions and 8 genes.

reaction | equation | compartment | EC | gene rule | PMID
AHEXASE3: Hexosaminidase | N,N-diacetylchitobiose + H2O <=> 2 N-acetyl-D-glucosamine | cytosol | 3.2.1.52 | BN6468_RS09255 | -
UAGDP: UDP-N-Acetylglucosamine Diphosphorylase | N-Acetyl-D-glucosamine 1-phosphate + H+ + UTP => Diphosphate + UDP-N-acetyl-alpha-D-glucosamine(2-) | cytosol | 2.7.7.23 | BN6468_RS07695 and BN6468_RS07695 | -
UAG2E: UDP-N-acetylglucosamine 2-epimerase | UDP-N-acetyl-alpha-D-glucosamine(2-) <=> UDP-N-acetyl-D-mannosamine | cytosol | 5.1.3.14 | - | -
UACMAMAT: beta-1,4-N-acetylmannosaminyltransferase | UDP-N-acetyl-D-mannosamine + Undecaprenyl diphospho N-acetyl-glucosamine <=> N-Acetyl-beta-D-mannosaminyl-1,4-N-acetyl-D- glucosaminyldiphosphoundecaprenol + H+ + UDP | cytosol | 2.4.1.187 | - | -
UAG4E: UDP-N-Acetylglucosamine 4-Epimerase | UDP-N-acetyl-alpha-D-glucosamine(2-) <=> UDP-N-acetyl-D-galactosamine(2-) | cytosol | 5.1.3.7 | BN6468_RS01490 or BN6468_RS01540 | -
UAGCVT_r: UDP-N-acetylglucosamine 1-carboxyvinyltransferase (EC 2.5.1.7) | Phosphoenolpyruvate + UDP-N-acetyl-alpha-D-glucosamine(2-) <=> phosphate + UDP-N-acetyl-3-O-(1-carboxyvinyl)-D-glucosamine | cytosol | 2.5.1.7 | BN6468_RS09120 | -
G6PDA: Glucosamine-6-Phosphate Deaminase | D-Glucosamine 6-phosphate + H2O => D-Fructose 6-phosphate + Ammonium | cytosol | 3.5.99.6 | BN6468_RS11250 or BN6468_RS11195 | -
GF6PTA: Glutamine-Fructose-6-Phosphate Transaminase | D-Fructose 6-phosphate + L-glutamine => D-Glucosamine 6-phosphate + L-glutamate | cytosol | 2.6.1.16 | BN6468_RS06080 | -